One subsystem of AGORA2 Ruminococcus flavefaciens FD 1, a genome-scale metabolic model of Ruminococcus flavefaciens FD 1, version 2.01: 14 reactions and 21 genes.

1. acetaldehyde dehydrogenase (acetylating), EC 1.2.1.10
   Acetaldehyde + CoA + NAD+ <=> Acetyl-CoA + H+ + NADH  (cytosol)
   Genes: g.2724.peg.475 or g.2724.peg.766 or g.2724.peg.786
   MetaNetX MNXR353

2. Acetyl-CoA:carbon-dioxide ligase (ADP-forming), EC 6.4.1.2
   Acetyl-CoA + Carboxybiotin-carboxyl-carrier protein => Holocarboxylase (biotin covalent bound to Lys residue of apoC) + Malonyl-CoA  (cytosol)
   Genes: (g.2724.peg.804) and (g.2724.peg.982)
   MetaNetX MNXR48676

3. Pyruvate-flavodoxin oxidoreductase (EC 1.2.7.-), EC 1.2.7.1
   Acetyl-CoA + CO2 + Reduced ferredoxin <=> CoA + Oxidized ferredoxin + H+ + Pyruvate  (cytosol)
   Genes: ((g.2724.peg.3140)) or ((g.2724.peg.425)) or ((g.2724.peg.541)) or ((g.2724.peg.710)) or ((g.2724.peg.399))
   MetaNetX MNXR84837

4. pyruvate formate lyase, EC 2.3.1.54
   CoA + Pyruvate => Acetyl-CoA + Formate  (cytosol)
   Genes: ((g.2724.peg.1099 or g.2724.peg.1866)) or ((g.2724.peg.1454))
   MetaNetX MNXR4175

5. phosphotransacetylase, EC 2.3.1.8
   Acetyl-CoA + phosphate <=> Acetyl phosphate + CoA  (cytosol)
   Genes: g.2724.peg.1058
   MetaNetX MNXR4502

6. acetate kinase, EC 2.7.2.1
   Acetate + ATP <=> Acetyl phosphate + ADP  (cytosol)
   Genes: g.2724.peg.3031
   MetaNetX MNXR390

7. acylphosphatase (2), EC 3.6.1.7
   Acetyl phosphate + H2O => Acetate + H+ + phosphate  (cytosol)
   Genes: g.2724.peg.3370
   MetaNetX MNXR461

8. alcohol dehydrogenase (glycerol), EC 1.1.1.1
   D-Glyceraldehyde + H+ + NADH <=> Glycerol + NAD+  (cytosol)
   Genes: g.2724.peg.786 or g.2724.peg.2033 or g.2724.peg.475 or g.2724.peg.766
   MetaNetX MNXR68334

9. alcohol dehydrogenase (butanol), EC 1.1.1.-
   butanol + NAD+ <=> Butanal + H+ + NADH  (cytosol)
   Genes: g.2724.peg.2302
   MetaNetX MNXR15352

10. L-Lactate dehydrogenase, irreversible
   2 Ferricytochrome c + L-lactate => 2 Ferrocytochrome C + 2 H+ + Pyruvate  (cytosol)
   Genes: g.2724.peg.2265

11. L-Lactate dehydrogenase (ubiquinone), EC 1.1.2.3
   L-lactate + Ubiquinone-8 => Pyruvate + Ubiquinol-8  (cytosol)
   Genes: g.2724.peg.2265
   MetaNetX MNXR55668

12. L-Lactate dehydrogenase (menaquinone), EC 1.1.2.3
   L-lactate + Menaquinone 8 => Menaquinol 8 + Pyruvate  (cytosol)
   Genes: g.2724.peg.2265
   MetaNetX MNXR69304

13. Malic Enzyme (NADP), EC 1.1.1.40
   L-malate + NADP+ => CO2 + NADPH + Pyruvate  (cytosol)
   Genes: g.2724.peg.2550
   Rhea 18256; KEGG R00216; MetaNetX MNXR101443

14. Methylglyoxal Synthase, EC 4.2.3.3
   Dihydroxyacetone phosphate => methylglyoxal + phosphate  (cytosol)
   Genes: g.2724.peg.731
   Rhea 17940; KEGG R01016; MetaNetX MNXR101551

Genes: g.2724.peg.475, g.2724.peg.766, g.2724.peg.786, g.2724.peg.804, g.2724.peg.982, g.2724.peg.3031, g.2724.peg.3370, g.2724.peg.2033, g.2724.peg.2302, g.2724.peg.2265, g.2724.peg.2550, g.2724.peg.731, g.2724.peg.1099, g.2724.peg.1866, g.2724.peg.1454, g.2724.peg.3140, g.2724.peg.425, g.2724.peg.541, g.2724.peg.710, g.2724.peg.399, g.2724.peg.1058

Subsystem: Pyruvate metabolism